MapMan bin: Cytoskeleton organisation > microfilament network > myosin microfilament-based motor protein activities
Species: Magnolia biondii
Database: MapMan bin assignment (PLAZA 5.0)
Identifier: 20.2.4
Parent bin: Cytoskeleton organisation > microfilament network
Child terms with annotated genes: Cytoskeleton organisation > microfilament network > myosin microfilament-based motor protein activities > class XI myosin (6); Cytoskeleton organisation > microfilament network > myosin microfilament-based motor protein activities > class VIII myosin (2); Cytoskeleton organisation > microfilament network > myosin microfilament-based motor protein activities > myosin receptor (MyoB) (7); Cytoskeleton organisation > microfilament network > myosin microfilament-based motor protein activities > myosin adaptor protein (MadA) (3); Cytoskeleton organisation > microfilament network > myosin microfilament-based motor protein activities > myosin adaptor protein (MadB) (3)

Cytoskeleton organisation > microfilament network > myosin microfilament-based motor protein activities > class XI myosin (6):
- MBI07_g22386_MAGBIO
- MBI19_g10231_MAGBIO
- MBI04_g10913_MAGBIO
- MBI05_g23625_MAGBIO
- MBI05_g16550_MAGBIO
- MBI11_g40185_MAGBIO

Cytoskeleton organisation > microfilament network > myosin microfilament-based motor protein activities > class VIII myosin (2):
- MBI02_g35901_MAGBIO
- MBI03_g41224_MAGBIO

Cytoskeleton organisation > microfilament network > myosin microfilament-based motor protein activities > myosin receptor (MyoB) (7):
MBI05_g23635_MAGBIO, MBI04_g38147_MAGBIO, MBI11_g43388_MAGBIO, MBI19_g46595_MAGBIO, MBI19_g02464_MAGBIO, MBI11_g10263_MAGBIO, MBI12_g08775_MAGBIO

Cytoskeleton organisation > microfilament network > myosin microfilament-based motor protein activities > myosin adaptor protein (MadA) (3):
MBI03_g17684_MAGBIO, MBI15_g31030_MAGBIO, MBI17_g12497_MAGBIO

Cytoskeleton organisation > microfilament network > myosin microfilament-based motor protein activities > myosin adaptor protein (MadB) (3):
- MBI14_g24236_MAGBIO
- MBI15_g25761_MAGBIO
- MBI16_g13189_MAGBIO
